Organism: Bos taurus
EC: 4.1.2.13

## Reactions catalysed
Fructose 1,6-bisphosphate <=> Dihydroxyacetone phosphate + D-Glyceraldehyde 3-phosphate
Fructose 1,6-bisphosphate => D-Glyceraldehyde 3-phosphate + Dihydroxyacetone phosphate

Enzyme or complex: Fructose-bisphosphate aldolase B  (Fructose-bisphosphate aldolase B, ALDOB, UniProt Q3T0S5)